Organism: Solanum tuberosum
Source: MapMan bin assignment (Mercator4 v7, UniTato)

Genes assigned to this bin (1):
- Soltu.DM.11G000900

MapMan bin: 26 > 11 > 2 > 4
Identifier: 26.11.2.4
Parent bin: External stimuli response > pathogen > effector-triggered immunity (ETI) machinery
